Asparagine biosynthesis in Thermoactinomyces vulgaris 2H

Genome GCF_005886755.1 (Bacilli); 1 of 2 orthologous groups present.

- AsnB, Asparagine synthetase B (glutamine-hydrolyzing) (COG0367; EC 6.3.5.4): FA954_RS01195 (WP_037996573.1, 614 aa), FA954_RS07800 (WP_138614975.1, 607 aa), FA954_RS11125 (WP_037994359.1, 533 aa)
  L-aspartate + L-glutamine + ATP + H2O = L-asparagine + L-glutamate + AMP + diphosphate + H(+)
Not found in this genome: AsnA (COG2502)
